# Peptidoglycan biosynthesis - Emergencia timonensis
KEGG pathway etm00550
Organism: Emergencia timonensis (Prokaryotes > Bacteria > Clostridia > Emergencia)
The steps and any description are KEGG's general ones. This genome's genes are matched to them by orthology.
Class: Metabolism > Glycan biosynthesis and metabolism

Peptidoglycan is a macromolecule made of long aminosugar strands cross-linked by short peptides. It forms the cell wall in bacteria surrounding the cytoplasmic membrane. The glycan strands are typically comprised of repeating N-acetylglucosamine (GlcNAc) and N-acetylmuramic acid (MurNAc) disaccharides. Each MurNAc is linked to a peptide of three to five amino acid residues. Disaccharide subunits are first assembled on the cytoplasmic side of the bacterial membrane on a polyisoprenoid anchor (lipid I and II). Polymerization of disaccharide subunits by transglycosylases and cross-linking of glycan strands by transpeptidases occur on the other side of the membrane. Bacterial cell wall biosynthesis inhibitors form a major class of antibiotics.

Reactions
- UDP-N-acetyl-alpha-D-glucosamine => UDP-N-acetyl-3-(1-carboxyvinyl)-D-glucosamine. Phosphoenolpyruvate + UDP-N-acetyl-alpha-D-glucosamine <=> UDP-N-acetyl-3-(1-carboxyvinyl)-D-glucosamine + Orthophosphate (R00660, EC 2.5.1.7). Catalysed by UDP-N-acetylglucosamine 1-carboxyvinyltransferase: murA (CE91St48_34920).
- UDP-N-acetyl-3-(1-carboxyvinyl)-D-glucosamine => UDP-N-acetylmuramate. UDP-N-acetylmuramate + NAD+ <=> UDP-N-acetyl-3-(1-carboxyvinyl)-D-glucosamine + NADH + H+ (R03191, EC 1.3.1.98). Catalysed by UDP-N-acetylmuramate dehydrogenase: murB (CE91St48_34210).
- UDP-N-acetylmuramate => UDP-N-acetylmuramoyl-L-alanine. ATP + UDP-N-acetylmuramate + L-Alanine <=> ADP + Orthophosphate + UDP-N-acetylmuramoyl-L-alanine (R03193, EC 6.3.2.8). Catalysed by UDP-N-acetylmuramate--alanine ligase: murC (CE91St48_23070).
- UDP-N-acetylmuramoyl-L-alanine => UDP-N-acetylmuramoyl-L-alanyl-D-glutamate. ATP + UDP-N-acetylmuramoyl-L-alanine + D-Glutamate <=> ADP + Orthophosphate + UDP-N-acetylmuramoyl-L-alanyl-D-glutamate (R02783, EC 6.3.2.9). Catalysed by UDP-N-acetylmuramoylalanine--D-glutamate ligase: murD (CE91St48_27200).
- UDP-N-acetylmuramoyl-L-alanyl-gamma-D-glutamyl-L-lysine + D-Alanyl-D-alanine => UDPMurNAc(oyl-L-Ala-D-gamma-Glu-L-Lys-D-Ala-D-Ala). ATP + UDP-N-acetylmuramoyl-L-alanyl-gamma-D-glutamyl-L-lysine + D-Alanyl-D-alanine <=> ADP + Orthophosphate + UDPMurNAc(oyl-L-Ala-D-gamma-Glu-L-Lys-D-Ala-D-Ala) (R04573, EC 6.3.2.10). Catalysed by UDP-N-acetylmuramoyl-tripeptide--D-alanyl-D-alanine ligase: murF (CE91St48_27220).
- UDPMurNAc(oyl-L-Ala-D-gamma-Glu-L-Lys-D-Ala-D-Ala) + di-trans,poly-cis-Undecaprenyl phosphate => MurAc(oyl-L-Ala-D-gamma-Glu-L-Lys-D-Ala-D-Ala)-diphospho-undecaprenol. UDPMurNAc(oyl-L-Ala-D-gamma-Glu-L-Lys-D-Ala-D-Ala) + di-trans,poly-cis-Undecaprenyl phosphate <=> UMP + MurAc(oyl-L-Ala-D-gamma-Glu-L-Lys-D-Ala-D-Ala)-diphospho-undecaprenol (R05629, EC 2.7.8.13). Catalysed by phospho-N-acetylmuramoyl-pentapeptide-transferase: mraY (CE91St48_27210).
- MurAc(oyl-L-Ala-D-gamma-Glu-L-Lys-D-Ala-D-Ala)-diphospho-undecaprenol => Undecaprenyl-diphospho-N-acetylmuramoyl-(N-acetylglucosamine)-L-alanyl-gamma-D-glutamyl-L-lysyl-D-alanyl-D-alanine. MurAc(oyl-L-Ala-D-gamma-Glu-L-Lys-D-Ala-D-Ala)-diphospho-undecaprenol + UDP-N-acetyl-alpha-D-glucosamine <=> Undecaprenyl-diphospho-N-acetylmuramoyl-(N-acetylglucosamine)-L-alanyl-gamma-D-glutamyl-L-lysyl-D-alanyl-D-alanine + UDP (R05662, EC 2.4.1.227). Catalysed by UDP-N-acetylglucosamine--N-acetylmuramyl-(pentapeptide) pyrophosphoryl-undecaprenol N-acetylglucosamine transferase: murG (CE91St48_27180).
- Undecaprenyl-diphospho-N-acetylmuramoyl-(N-acetylglucosamine)-L-alanyl-gamma-D-glutamyl-L-lysyl-D-alanyl-D-alanine => Undecaprenyl-diphospho-N-acetylmuramoyl-(N-acetylglucosamine)-L-alanyl-D-isoglutaminyl-L-lysyl-D-alanyl-D-alanine. ATP + Undecaprenyl-diphospho-N-acetylmuramoyl-(N-acetylglucosamine)-L-alanyl-gamma-D-glutamyl-L-lysyl-D-alanyl-D-alanine + Ammonia <=> ADP + Orthophosphate + Undecaprenyl-diphospho-N-acetylmuramoyl-(N-acetylglucosamine)-L-alanyl-D-isoglutaminyl-L-lysyl-D-alanyl-D-alanine (R05030, EC 6.3.5.13). Catalysed by lipid II isoglutaminyl synthase (glutamine-hydrolysing): CE91St48_20920; lipid II isoglutaminyl synthase (glutamine-hydrolysing): CE91St48_20930.
- UDP-N-acetylmuramoyl-L-alanyl-D-glutamate => UDP-N-acetylmuramoyl-L-alanyl-gamma-D-glutamyl-meso-2,6-diaminopimelate. ATP + UDP-N-acetylmuramoyl-L-alanyl-D-glutamate + meso-2,6-Diaminoheptanedioate <=> ADP + Orthophosphate + UDP-N-acetylmuramoyl-L-alanyl-gamma-D-glutamyl-meso-2,6-diaminopimelate (R02788, EC 6.3.2.13). Catalysed by UDP-N-acetylmuramoyl-L-alanyl-D-glutamate--2,6-diaminopimelate ligase: murE (CE91St48_27230), CE91St48_29890.
- UDP-N-acetylmuramoyl-L-alanyl-gamma-D-glutamyl-meso-2,6-diaminopimelate + D-Alanyl-D-alanine => UDP-N-acetylmuramoyl-L-alanyl-D-glutamyl-6-carboxy-L-lysyl-D-alanyl-D-alanine. ATP + UDP-N-acetylmuramoyl-L-alanyl-gamma-D-glutamyl-meso-2,6-diaminopimelate + D-Alanyl-D-alanine <=> ADP + Orthophosphate + UDP-N-acetylmuramoyl-L-alanyl-D-glutamyl-6-carboxy-L-lysyl-D-alanyl-D-alanine (R04617, EC 6.3.2.10). Catalysed by UDP-N-acetylmuramoyl-tripeptide--D-alanyl-D-alanine ligase: murF.
- UDP-N-acetylmuramoyl-L-alanyl-D-glutamyl-6-carboxy-L-lysyl-D-alanyl-D-alanine + di-trans,poly-cis-Undecaprenyl phosphate => Undecaprenyl-diphospho-N-acetylmuramoyl-L-alanyl-D-glutamyl-meso-2,6-diaminopimeloyl-D-alanyl-D-alanine. UDP-N-acetylmuramoyl-L-alanyl-D-glutamyl-6-carboxy-L-lysyl-D-alanyl-D-alanine + di-trans,poly-cis-Undecaprenyl phosphate <=> UMP + Undecaprenyl-diphospho-N-acetylmuramoyl-L-alanyl-D-glutamyl-meso-2,6-diaminopimeloyl-D-alanyl-D-alanine (R05630, EC 2.7.8.13). Catalysed by phospho-N-acetylmuramoyl-pentapeptide-transferase: mraY.
- Undecaprenyl-diphospho-N-acetylmuramoyl-L-alanyl-D-glutamyl-meso-2,6-diaminopimeloyl-D-alanyl-D-alanine => Undecaprenyl-diphospho-N-acetylmuramoyl-(N-acetylglucosamine)-L-alanyl-D-glutamyl-meso-2,6-diaminopimeloyl-D-alanyl-D-alanine. Undecaprenyl-diphospho-N-acetylmuramoyl-L-alanyl-D-glutamyl-meso-2,6-diaminopimeloyl-D-alanyl-D-alanine + UDP-N-acetyl-alpha-D-glucosamine <=> Undecaprenyl-diphospho-N-acetylmuramoyl-(N-acetylglucosamine)-L-alanyl-D-glutamyl-meso-2,6-diaminopimeloyl-D-alanyl-D-alanine + UDP (R05032, EC 2.4.1.227). Catalysed by UDP-N-acetylglucosamine--N-acetylmuramyl-(pentapeptide) pyrophosphoryl-undecaprenol N-acetylglucosamine transferase: murG.
- UDP-N-acetyl-3-(1-carboxyvinyl)-D-glucosamine => UDP-N-acetylmuramate. UDP-N-acetylmuramate + NADP+ <=> UDP-N-acetyl-3-(1-carboxyvinyl)-D-glucosamine + NADPH + H+ (R03192, EC 1.3.1.98). Catalysed by UDP-N-acetylmuramate dehydrogenase: murB.
- D-Alanine <=> D-Alanyl-D-alanine. ATP + 2 D-Alanine <=> ADP + Orthophosphate + D-Alanyl-D-alanine (R01150, EC 6.3.2.4). Catalysed by D-alanine-D-alanine ligase: ddl (CE91St48_03040).
- trans,trans-Farnesyl diphosphate => di-trans,poly-cis-Undecaprenyl diphosphate. trans,trans-Farnesyl diphosphate + 8 Isopentenyl diphosphate <=> di-trans,poly-cis-Undecaprenyl diphosphate + 8 Diphosphate (R06447, EC 2.5.1.31). Catalysed by undecaprenyl diphosphate synthase: uppS (CE91St48_16010).
- di-trans,poly-cis-Undecaprenyl diphosphate => di-trans,poly-cis-Undecaprenyl phosphate. di-trans,poly-cis-Undecaprenyl diphosphate + H2O <=> di-trans,poly-cis-Undecaprenyl phosphate + Orthophosphate (R05627, EC 3.6.1.27). Catalysed by undecaprenyl-diphosphatase: uppP3 (CE91St48_18770).

Other genes on the map
- CE91St48_17570: hypothetical protein [K05366; EC 2.4.99.28, 3.4.16.4]
- CE91St48_14870: peptidoglycan glycosyltransferase [K05515; EC 3.4.16.4]
- CE91St48_14940: penicillin-binding protein [K05515; EC 3.4.16.4]
- spoVD (CE91St48_27240): stage V sporulation protein D [K08384]
- CE91St48_09430: peptidoglycan glycosyltransferase [K05364]
- CE91St48_07180: hypothetical protein [K07258; EC 3.4.16.4]
- CE91St48_25120: D-Ala-D-Ala carboxypeptidase [K07258; EC 3.4.16.4]
- CE91St48_25130: hypothetical protein [K07258; EC 3.4.16.4]
- dacF (CE91St48_30640): D-alanyl-D-alanine carboxypeptidase [K07258; EC 3.4.16.4]
- CE91St48_37690: hypothetical protein [K07258; EC 3.4.16.4]
- vanYB (CE91St48_23340): D-alanyl-D-alanine carboxypeptidase [K07260; EC 3.4.17.14]
- CE91St48_19060: hypothetical protein [K07260; EC 3.4.17.14]
- vanY (CE91St48_02950): D-alanyl-D-alanine carboxypeptidase [K18866; EC 3.4.13.22, 3.4.17.14]
